Glutathione biosynthesis in Alectoria fallacina

Class: Sulfur metabolism. Proteins placed by automatic annotation (unreviewed entries).

Sub-pathway: glutathione from L-cysteine and L-glutamate
Step 1 of 2: glutamate--cysteine ligase (EC 6.3.2.2). Genes: GCS1_2 (ALECFALPRED_007844, A0A8H3J150)
  L-cysteine + L-glutamate + ATP = gamma-L-glutamyl-L-cysteine + ADP + phosphate + H(+) [RHEA:13285]
Step 2 of 2: glutathione synthase (EC 6.3.2.3). Genes: ALECFALPRED_010739 (A0A8H3F1B6)
  gamma-L-glutamyl-L-cysteine + glycine + ATP = glutathione + ADP + phosphate + H(+) [RHEA:13557]

Not placed at a step:
Other members. Genes: ALECFALPRED_003170 (A0A8H3ISB0)
